L-lysine degradation via saccharopine pathway in Leptospira harrisiae

Class: Amino-acid degradation. Proteins placed by automatic annotation (unreviewed entries).

Sub-pathway: glutaryl-CoA from L-lysine
Step 6 of 6: dihydrolipoyllysine-residue succinyltransferase (EC 2.3.1.61). Genes: CH364_04135 (A0A2N0AMH9)
  N(6)-[(R)-dihydrolipoyl]-L-lysyl-[protein] + succinyl-CoA = N(6)-[(R)-S(8)-succinyldihydrolipoyl]-L-lysyl-[protein] + CoA [RHEA:15213]
